Glycogen biosynthesis in Pseudoroseicyclus aestuarii

Class: Glycan biosynthesis. Proteins placed by automatic annotation (unreviewed entries).

Member: glucose-1-phosphate adenylyltransferase (EC 2.7.7.27). Genes: glgC (DFP88_101685, A0A318SVY3)
  alpha-D-glucose 1-phosphate + ATP + H(+) = ADP-alpha-D-glucose + diphosphate [RHEA:12120]
Member: starch synthase (EC 2.4.1.21). Genes: glgA (DFP88_101684, A0A318T065)
  [(1->4)-alpha-D-glucosyl](n) + ADP-alpha-D-glucose = [(1->4)-alpha-D-glucosyl](n+1) + ADP + H(+) [RHEA:18189]
Other members. Genes: glgB (DFP88_101435, A0A318SVY8)
